Glycolysis in Ostreibacterium oceani

Class: Carbohydrate degradation. Proteins placed by automatic annotation (unreviewed entries).

Sub-pathway: D-glyceraldehyde 3-phosphate and glycerone phosphate from D-glucose
Step 2 of 4: glucose-6-phosphate isomerase (EC 5.3.1.9). Genes: pgi (GCU85_07885, A0A6N7EXH3)
  alpha-D-glucose 6-phosphate = beta-D-fructose 6-phosphate [RHEA:11816]
Step 3 of 4: 6-phosphofructokinase (EC 2.7.1.11). Genes: pfkA (GCU85_08400, A0A6N7EXS0)
  beta-D-fructose 6-phosphate + ATP = beta-D-fructose 1,6-bisphosphate + ADP + H(+) [RHEA:16109]
Step 4 of 4: fructose-bisphosphate aldolase (EC 4.1.2.13). Genes: fbaA (GCU85_00905, A0A6N7ERX4)
  beta-D-fructose 1,6-bisphosphate = D-glyceraldehyde 3-phosphate + dihydroxyacetone phosphate [RHEA:14729]

Sub-pathway: D-glyceraldehyde 3-phosphate from glycerone phosphate
Step 1 of 1: triose-phosphate isomerase (EC 5.3.1.1). Genes: tpiA (GCU85_00150, A0A6N7ETA2)
  D-glyceraldehyde 3-phosphate = dihydroxyacetone phosphate [RHEA:18585]

Sub-pathway: pyruvate from D-glyceraldehyde 3-phosphate
Step 2 of 5: phosphoglycerate kinase (EC 2.7.2.3). Genes: pgk (GCU85_01680, A0A6N7ERE6)
  (2R)-3-phosphoglycerate + ATP = (2R)-3-phospho-glyceroyl phosphate + ADP [RHEA:14801]
Step 3 of 5: phosphoglycerate mutase (2,3-diphosphoglycerate-dependent) (EC 5.4.2.11); phosphoglycerate mutase (2,3-diphosphoglycerate-independent) (EC 5.4.2.12). Genes: gpmI (GCU85_00675, A0A6N7EUE5)
  (2R)-2-phosphoglycerate = (2R)-3-phosphoglycerate [RHEA:15901]
Step 4 of 5: phosphopyruvate hydratase (EC 4.2.1.11). Genes: eno (GCU85_01355, A0A6N7EV26)
  (2R)-2-phosphoglycerate = phosphoenolpyruvate + H2O [RHEA:10164]
Step 5 of 5: pyruvate kinase (EC 2.7.1.40). Genes: pyk (GCU85_06070, A0A6N7EXH7)
  pyruvate + ATP = phosphoenolpyruvate + ADP + H(+) [RHEA:18157]
